Organism: Massilia antarctica P8398, genome GCF_015689335.1 (Betaproteobacteria); 9 of 12 orthologous groups of one pathway present.

- AtpA, FoF1-type ATP synthase, alpha subunit (COG0056; EC 7.1.2.2): IV454_RS08205 (WP_054265480.1, 513 aa)
  ATP + H2O + 4 H(+)(in) = ADP + phosphate + 5 H(+)(out)
- AtpD, FoF1-type ATP synthase, beta subunit (COG0055; EC 7.1.2.2): IV454_RS08215 (WP_054265482.1, 466 aa)
  ATP + H2O + 4 H(+)(in) = ADP + phosphate + 5 H(+)(out)
- AtpG, FoF1-type ATP synthase, gamma subunit (COG0224; EC 7.1.2.2): IV454_RS08210 (WP_206091071.1, 291 aa)
  ATP + H2O + 4 H(+)(in) = ADP + phosphate + 5 H(+)(out)
- AtpH, FoF1-type ATP synthase, delta subunit (COG0712; EC 7.1.2.2): IV454_RS08200 (WP_206091070.1, 177 aa)
  ATP + H2O + 4 H(+)(in) = ADP + phosphate + 5 H(+)(out)
- AtpC, FoF1-type ATP synthase, epsilon subunit (COG0355; EC 7.1.2.2): IV454_RS08220 (WP_054265483.1, 140 aa)
  ATP + H2O + 4 H(+)(in) = ADP + phosphate + 5 H(+)(out)
- AtpB, FoF1-type ATP synthase, membrane subunit a (COG0356; EC 7.1.2.2): IV454_RS08185 (WP_054265476.1, 279 aa)
  ATP + H2O + 4 H(+)(in) = ADP + phosphate + 5 H(+)(out)
- AtpF, FoF1-type ATP synthase, membrane subunit b or b' (COG0711; EC 7.1.2.2): IV454_RS08195 (WP_206091069.1, 156 aa)
  ATP + H2O + 4 H(+)(in) = ADP + phosphate + 5 H(+)(out)
- AtpE, FoF1-type ATP synthase, membrane subunit c/Archaeal/vacuolar-type H+-ATPase, subunit K (COG0636; EC 7.1.2.2): IV454_RS08190 (WP_054265477.1, 81 aa)
  ATP + H2O + 4 H(+)(in) = ADP + phosphate + 5 H(+)(out)
- AtpI, FoF1-type ATP synthase accessory protein AtpI (COG3312; EC 7.1.2.2): IV454_RS08180 (WP_206091068.1, 112 aa)
  ATP + H2O + 4 H(+)(in) = ADP + phosphate + 5 H(+)(out)
Not found in this genome: AtpZ (COG5336), Atp1 (COG5756), AtpR (COG5757)

Pathway or system: FoF1-type ATP synthase.
